Organism: Spirilliplanes yamanashiensis. Proteins placed by automatic annotation (unreviewed entries).

Other members. Genes: Sya03_18610 (A0A8J3Y6N7)

Pathway: UDP-alpha-D-xylose biosynthesis (nucleotide-sugar biosynthesis) in Spirilliplanes yamanashiensis.
